One subsystem of Gut microbiome atlas model msp_0441, a genome-scale metabolic model of unclassified Roseburia (metagenomic species pangenome msp_0441): 24 reactions.
The model file names no subsystems; reactions are grouped by the subsystem or pathway that their identifiers have in BiGG, VMH, KEGG or MetaCyc, so a group may be only a fragment of its pathway.

reaction | equation | compartment | EC | gene rule | PMID
serine O-acetyltransferase | Acetyl-CoA + L-Serine => CoA + O-Acetyl-L-serine | cytosol | 2.3.1.30 | - | -
O3-Acetyl-L-serine acetate-lyase (adding hydrogen sulfide) | H2S + O-Acetyl-L-serine => Acetate + H+ + L-Cysteine | cytosol | 2.5.1.47, 2.5.1.65, 4.2.99.8 | - | -
O-Acetyl-L-homoserine succinate-lyase (adding cysteine) | L-Cysteine + O-Acetyl-L-homoserine <=> Acetate + Cystathionine | cytosol | 2.5.1.49, 4.2.99.9 | - | -
L-Cysteine L-homocysteine-lyase (deaminating) | H2O + L-Cysteine => NH3 + Pyruvate + H2S | cytosol | 4.1.99.1, 4.4.1.1, 4.4.1.8 | - | -
L-Cystine Lysteine-lyase (deaminating) | H2O + L-Cystine <=> NH3 + Pyruvate + Thiocysteine | cytosol | 4.4.1.1, 4.4.1.8 | - | -
O-Acetyl-L-homoserine acetate-lyase (adding methanethiol) | H2S + O-Acetyl-L-homoserine => Acetate + H+ + Homocysteine | cytosol | 2.5.1.49, 4.2.99.8, 4.2.99.10 | - | -
5-Methyltetrahydrofolate:L-homocysteine S-methyltransferase | 5-Methyltetrahydrofolate + Homocysteine => L-Methionine + Tetrahydrofolate | cytosol | 2.1.1.13, 2.1.1.14 | - | -
ATP:L-methione S-adenosyltransferase | H2O + ATP + L-Methionine <=> Phosphate + PPi + S-Adenosyl-L-methionine | cytosol | 2.5.1.6 | - | -
S-Adenosyl-L-methionine:DNA (cytosine-5-)-methyltransferase | S-Adenosyl-L-methionine + DNA cytosine => S-Adenosyl-homocysteine + H+ + DNA 5-methylcytosine | cytosol | 2.1.1.37 | - | -
S-Adenosyl-L-homocysteine homocysteinylribohydrolase | H2O + S-Adenosyl-homocysteine <=> Adenine + S-Ribosylhomocysteine | cytosol | 3.2.2.9 | - | -
Methylthioadenosine methylthioribohydrolase | H2O + 5-Methylthioadenosine <=> Adenine + 5-Methylthio-D-ribose | cytosol | 3.2.2.16, 3.2.2.9 | - | -
5'-Methylthioadenosine:orthophosphate | Phosphate + H+ + 5-Methylthioadenosine <=> Adenine + methylthioribose-1-phosphate | cytosol | 2.4.2.28 | - | -
L-Methionine methanethiol-lyase (deaminating) | H2O + L-Methionine <=> NH3 + 2-Oxobutyrate + MTTL | cytosol | 4.4.1.11 | - | -
5-Methyltetrahydropteroyltri-L-glutamate:L-homocysteine | 5-Methyltetrahydropteroyltri-L-glutamate + Homocysteine => L-Methionine + Tetrahydropteroyltri-L-glutamate | cytosol | 2.1.1.14 | - | -
O-Succinyl-L-homoserine succinate-lyase (adding cysteine) | H2S + O-Succinyl-L-homoserine => Succinate + H+ + Homocysteine | cytosol | 2.5.1.48, 4.2.99.9, 2.5.1.- | - | -
L-Cysteine:2-oxoglutarate aminotransferase | 2-Oxoglutarate + L-Cysteine <=> L-Glutamate + Mercaptopyruvate | cytosol | 2.6.1.3, 2.6.1.1 | - | -
L-Cysteate:2-oxoglutarate aminotransferase | 2-Oxoglutarate + L-Cysteate <=> L-Glutamate + 3-Sulfopyruvate | cytosol | 2.6.1.1 | - | -
3-Sulfino-L-alanine:2-oxoglutarate aminotransferase | L-Glutamate + 3-Sulfinopyruvate => 2-Oxoglutarate + 3-Sulfinoalanine | cytosol | 2.6.1.1 | - | -
3-Mercaptolactate:NAD+ oxidoreductase | NADH + H+ + Mercaptopyruvate => NAD + 3-Mercaptolactate | cytosol | 1.1.1.27 | - | -
L-Serine hydro-lyase (deaminating) | L-Serine <=> H2O + Dehydroalanine | cytosol | 4.3.1.17 | - | -
Acetyl-CoA:L-homoserine O-acetyltransferase | Acetyl-CoA + L-Homoserine => CoA + O-Acetyl-L-homoserine | cytosol | 2.3.1.31 | - | -
O-Acetyl-L-homoserine acetate-lyase (adding methanethiol) | H2S2O3 + O-Acetyl-L-homoserine + trdrd => Acetate + Sulfite + Homocysteine + trdox | cytosol | 2.5.1.49 | - | -
Succinyl-CoA:L-homoserine O-succinyltransferase | Succinyl-CoA + L-Homoserine => CoA + O-Succinyl-L-homoserine | cytosol | 2.3.1.46 | - | -
O-Succinyl-L-homoserine succinate-lyase (adding cysteine) | H2O + O-Succinyl-L-homoserine => NH3 + Succinate + H+ + 2-Oxobutyrate | cytosol | 2.5.1.48, 4.2.99.9 | - | -

Subsystem: Cysteine and methionine metabolism